D-Amino acid metabolism - Peredibacter sp. HCB2-198
KEGG pathway perd00470
Organism: Peredibacter sp. HCB2-198
Genes are placed on KEGG's reference pathway by orthology. The organism may not use every step.
Only part of this genome's gene assignments is listed here.
Class: Metabolism > Metabolism of other amino acids

[Reactions]
  LL-2,6-Diaminoheptanedioate <=> meso-2,6-Diaminoheptanedioate (R02735, EC 5.1.1.7). Catalysed by diaminopimelate epimerase: dapF (ACJVC5_04030).
